Organism: Streptococcus minor. Proteins placed by automatic annotation (unreviewed entries).

Sub-pathway: ppGpp from GTP
Step 1 of 2: GTP diphosphokinase (EC 2.7.6.5). Genes: EII38_04640 (A0A3P1VBB8)
  GTP + ATP = guanosine 3'-diphosphate 5'-triphosphate + AMP [RHEA:22088]

Not placed at a step:
Other members. Genes: EII38_01435 (A0A3P1VFF4)

Pathway: ppGpp biosynthesis (purine metabolism) in Streptococcus minor.
